Organism: Streptomyces hawaiiensis. Proteins placed by automatic annotation (unreviewed entries).

Sub-pathway: isopentenyl diphosphate from 1-deoxy-D-xylulose 5-phosphate
Step 1 of 6: 1-deoxy-D-xylulose-5-phosphate reductoisomerase (EC 1.1.1.267). Genes: dxr (CEB94_29795, A0A6G5RL36)
  2-C-methyl-D-erythritol 4-phosphate + NADP(+) = 1-deoxy-D-xylulose 5-phosphate + NADPH + H(+) [RHEA:13717]
Step 2 of 6: 2-C-methyl-D-erythritol 4-phosphate cytidylyltransferase (EC 2.7.7.60). Genes: ispD (CEB94_13980, A0A6G5RDL2), ispD (CEB94_18650, A0A6G5RGE0)
  2-C-methyl-D-erythritol 4-phosphate + CTP + H(+) = 4-CDP-2-C-methyl-D-erythritol + diphosphate [RHEA:13429]
Step 3 of 6: 4-(cytidine 5'-diphospho)-2-C-methyl-D-erythritol kinase (EC 2.7.1.148). Genes: ispE (CEB94_17175, A0A6G5RE73)
  4-CDP-2-C-methyl-D-erythritol + ATP = 4-CDP-2-C-methyl-D-erythritol 2-phosphate + ADP + H(+) [RHEA:18437]
Step 4 of 6: 2-C-methyl-D-erythritol 2,4-cyclodiphosphate synthase (EC 4.6.1.12). Genes: ispF (CEB94_18645, A0A6G5RFW9)
  4-CDP-2-C-methyl-D-erythritol 2-phosphate = 2-C-methyl-D-erythritol 2,4-cyclic diphosphate + CMP [RHEA:23864]
Step 5 of 6: (E)-4-hydroxy-3-methylbut-2-enyl-diphosphate synthase (flavodoxin) (EC 1.17.7.3). Genes: ispG (CEB94_29805, A0A6G5RKB4), ispG (CEB94_35610, A0A6G5RNY6)
  (2E)-4-hydroxy-3-methylbut-2-enyl diphosphate + oxidized [flavodoxin] + H2O + 2 H(+) = 2-C-methyl-D-erythritol 2,4-cyclic diphosphate + reduced [flavodoxin] [RHEA:43604]
Step 6 of 6: 4-hydroxy-3-methylbut-2-enyl diphosphate reductase (EC 1.17.7.4). Genes: ispH (CEB94_26480, A0A6G5RJG1)
  dimethylallyl diphosphate + 2 oxidized [2Fe-2S]-[ferredoxin] + H2O = (2E)-4-hydroxy-3-methylbut-2-enyl diphosphate + 2 reduced [2Fe-2S]-[ferredoxin] + 2 H(+) [RHEA:24825]
  isopentenyl diphosphate + 2 oxidized [2Fe-2S]-[ferredoxin] + H2O = (2E)-4-hydroxy-3-methylbut-2-enyl diphosphate + 2 reduced [2Fe-2S]-[ferredoxin] + 2 H(+) [RHEA:24488]

Pathway: isopentenyl diphosphate biosynthesis via DXP pathway (isoprenoid biosynthesis) in Streptomyces hawaiiensis.
